# Degradation of flavonoids - Alteromonas algae
KEGG pathway aale00946
Organism: Alteromonas algae (Prokaryotes > Bacteria > other Gammaproteobacteria > Alteromonas)
Derived from the reference map by orthology, which does not show that the pathway is active here.
Only part of this genome's gene assignments is listed here.
Class: Metabolism > Biosynthesis of other secondary metabolites

Flavonoids are polyphenolic compounds with the C6-C3-C6 skeleton structure. Natural flavonoids, including their O-glycoside and C-glycoside forms, are synthesized as plant secondary metabolites and thus ubiquitously found in foods of plant origin. Because of the potential health benefits of dietary flavonoids, there has been much interest in characterizing the involvement of gut microbiome and identifying key metabolites and their interactions. For example, equol metabolized from soy products is known to have estrogenic activity.

Reactions:
- Daidzin => Daidzein. Daidzin + H2O <=> Daidzein + beta-D-Glucose (R13051, EC 3.2.1.21). Catalysed by beta-glucosidase: ACOJRU_16340.
- Genistin => Genistein. Genistin + H2O <=> Genistein + beta-D-Glucose (R13052, EC 3.2.1.21). Catalysed by beta-glucosidase: ACOJRU_16340.
- Isoquercitrin => Quercetin. Isoquercitrin + H2O <=> Quercetin + beta-D-Glucose (R13065, EC 3.2.1.21). Catalysed by beta-glucosidase: ACOJRU_16340.
- Naringenin 7-O-beta-D-glucoside => Naringenin. Naringenin 7-O-beta-D-glucoside + H2O <=> Naringenin + beta-D-Glucose (R13081, EC 3.2.1.21). Catalysed by beta-glucosidase: ACOJRU_16340.
